Regulon: LOC_Os07g44690 targets
Species: Oryza sativa Japonica Group
Database: PlantRegMap
Family: HSF
Method: promoter motif matches that lie in conserved elements or pass the FunTFBS conservation filter

Targets with a functional binding site (FunTFBS) (81):
LOC_Os01g03144, LOC_Os01g08560, LOC_Os01g12460, LOC_Os01g12464, LOC_Os01g48250, LOC_Os01g54300, LOC_Os01g62810, LOC_Os01g72360, LOC_Os02g02524, LOC_Os02g02920, LOC_Os02g07260, LOC_Os02g13350, LOC_Os02g47110, LOC_Os02g52140, LOC_Os02g52150, LOC_Os02g52270, LOC_Os02g53490, LOC_Os03g06630, LOC_Os03g08260, LOC_Os03g15960, LOC_Os03g16020, LOC_Os03g16030, LOC_Os03g27290, LOC_Os03g50870, LOC_Os03g51920,
LOC_Os03g54050, LOC_Os04g28420, LOC_Os04g37960, LOC_Os04g44100, LOC_Os04g48030, LOC_Os05g02030, LOC_Os05g05140, LOC_Os05g09550, LOC_Os05g23910, LOC_Os05g31970, LOC_Os05g37330, LOC_Os05g38270, LOC_Os05g38710, LOC_Os05g39690, LOC_Os05g48810, LOC_Os05g49880, LOC_Os05g51110, LOC_Os06g12940, LOC_Os06g13580, LOC_Os06g14240, LOC_Os06g44280, LOC_Os06g49760, LOC_Os06g51260, LOC_Os07g08420, LOC_Os07g08770,
LOC_Os07g08840, LOC_Os07g10500, LOC_Os07g13830, LOC_Os07g26690, LOC_Os07g26940, LOC_Os07g33050, LOC_Os07g36600, LOC_Os07g43740, LOC_Os08g25624, LOC_Os08g31930, LOC_Os08g34390, LOC_Os08g36150, LOC_Os08g39140, LOC_Os08g40910, LOC_Os08g40919, LOC_Os08g41420, LOC_Os09g01640, LOC_Os09g31482, LOC_Os09g34030, LOC_Os09g35790, LOC_Os09g39380, LOC_Os10g11580, LOC_Os10g28040, LOC_Os10g35720, LOC_Os11g02820,
LOC_Os11g18830, LOC_Os11g47260, LOC_Os12g02900, LOC_Os12g17910, LOC_Os12g32986, LOC_Os12g41500

Targets with a motif in a conserved element (175):
LOC_Os01g02334, LOC_Os01g02900, LOC_Os01g04840, LOC_Os01g09670, LOC_Os01g14090, LOC_Os01g14550, LOC_Os01g14790, LOC_Os01g15010, LOC_Os01g16330, LOC_Os01g27440, LOC_Os01g37470, LOC_Os01g40970, LOC_Os01g43380, LOC_Os01g43540, LOC_Os01g43940, LOC_Os01g55270, LOC_Os01g55750, LOC_Os01g57942, LOC_Os01g58038, LOC_Os01g59530, LOC_Os01g61470, LOC_Os01g61830, LOC_Os01g63510, LOC_Os01g65580, LOC_Os01g67150,
LOC_Os01g67820, LOC_Os01g67870, LOC_Os01g68000, LOC_Os01g68960, LOC_Os02g01170, LOC_Os02g01980, LOC_Os02g02990, LOC_Os02g04860, LOC_Os02g06588, LOC_Os02g06640, LOC_Os02g06725, LOC_Os02g07730, LOC_Os02g08390, LOC_Os02g10040, LOC_Os02g13110, LOC_Os02g13360, LOC_Os02g13640, LOC_Os02g24030, LOC_Os02g24380, LOC_Os02g24626, LOC_Os02g24628, LOC_Os02g26490, LOC_Os02g26760, LOC_Os02g28980, LOC_Os02g35160,
LOC_Os02g35170, LOC_Os02g43010, LOC_Os02g44770, LOC_Os02g49180, LOC_Os02g52340, LOC_Os02g54130, LOC_Os02g55290, LOC_Os02g55300, LOC_Os03g01870, LOC_Os03g04970, LOC_Os03g08110, LOC_Os03g08240, LOC_Os03g08830, LOC_Os03g13560, LOC_Os03g13760, LOC_Os03g13800, LOC_Os03g15720, LOC_Os03g16860, LOC_Os03g17164, LOC_Os03g17690, LOC_Os03g18560, LOC_Os03g20460, LOC_Os03g21040, LOC_Os03g22760, LOC_Os03g28960,
LOC_Os03g39090, LOC_Os03g42690, LOC_Os03g47500, LOC_Os03g47740, LOC_Os03g48310, LOC_Os03g50130, LOC_Os03g53150, LOC_Os03g53250, LOC_Os03g53340, LOC_Os03g53600, LOC_Os03g56860, LOC_Os03g57340, LOC_Os03g58150, LOC_Os03g58160, LOC_Os03g59160, LOC_Os03g61960, LOC_Os04g05010, LOC_Os04g16846, LOC_Os04g16876, LOC_Os04g16878, LOC_Os04g19620, LOC_Os04g35305, LOC_Os04g40380, LOC_Os04g40950, LOC_Os04g45480,
LOC_Os04g47290, LOC_Os04g53310, LOC_Os04g57920, LOC_Os04g57930, LOC_Os05g06440, LOC_Os05g35130, LOC_Os05g38280, LOC_Os05g38830, LOC_Os05g45050, LOC_Os05g46290, LOC_Os05g47550, LOC_Os05g49870, LOC_Os06g02420, LOC_Os06g04040, LOC_Os06g04660, LOC_Os06g08740, LOC_Os06g09679, LOC_Os06g15390, LOC_Os06g30970, LOC_Os06g35980, LOC_Os06g36930, LOC_Os06g49030, LOC_Os07g08880, LOC_Os07g20120, LOC_Os07g23690,
LOC_Os07g25990, LOC_Os07g31480, LOC_Os07g31540, LOC_Os07g40790, LOC_Os07g43470, LOC_Os07g43950, LOC_Os07g44400, LOC_Os07g46180, LOC_Os08g06760, LOC_Os08g09230, LOC_Os08g16030, LOC_Os08g16740, LOC_Os08g17680, LOC_Os08g25090, LOC_Os08g27850, LOC_Os08g34750, LOC_Os08g37950, LOC_Os08g39810, LOC_Os08g41390, LOC_Os08g42000, LOC_Os08g42010, LOC_Os08g44015, LOC_Os09g17840, LOC_Os09g24440, LOC_Os09g26970,
LOC_Os09g29840, LOC_Os09g36450, LOC_Os10g17470, LOC_Os10g20235, LOC_Os10g21214, LOC_Os10g21216, LOC_Os10g21324, LOC_Os10g22160, LOC_Os10g27220, LOC_Os10g41950, LOC_Os11g04954, LOC_Os11g04960, LOC_Os11g08410, LOC_Os11g30270, LOC_Os11g34720, LOC_Os11g38190, LOC_Os11g40690, LOC_Os11g40870, LOC_Os12g05620, LOC_Os12g27780, LOC_Os12g33962, LOC_Os12g34096, LOC_Os12g35560, LOC_Os12g35950, LOC_Os12g37570
